Organism: Zostera marina
Source: MapMan bin assignment (PLAZA 5.0)

Genes assigned to this bin (1):
- Zosma05g20700

MapMan bin: Cellular respiration > oxidative phosphorylation > NADH dehydrogenase complex > assembly > assembly factor (CIAF1)
Identifier: 2.4.1.5.1
Parent bin: Cellular respiration > oxidative phosphorylation > NADH dehydrogenase complex > assembly
